Glycolysis in Asticcacaulis excentricus CB 48 CS 48

Genome GCF_000175215.2 (Alphaproteobacteria); 11 of 18 orthologous groups present.

- Glk, Glucokinase (COG0837; EC 2.7.1.2): ASTEX_RS09685 (WP_013479444.1, 338 aa), ASTEX_RS11660 (WP_013479842.1, 314 aa)
  D-glucose + ATP = D-glucose 6-phosphate + ADP + H(+)
- Pgi, Glucose-6-phosphate isomerase (COG0166; EC 5.3.1.9): ASTEX_RS10375 (WP_013479579.1, 537 aa)
  alpha-D-glucose 6-phosphate = beta-D-fructose 6-phosphate
- OxdD, Oxalate decarboxylase/archaeal phosphoglucose isomerase (COG2140; EC 5.3.1.9): ASTEX_RS16810 (WP_013480831.1, 329 aa), ASTEX_RS16835 (WP_013480836.1, 334 aa)
  alpha-D-glucose 6-phosphate = beta-D-fructose 6-phosphate
- RbsK, 6-phosphofructokinase, ribokinase family (COG0524; EC 2.7.1.11): ASTEX_RS03815 (WP_013478291.1, 339 aa), ASTEX_RS06565 (WP_013478825.1, 306 aa), ASTEX_RS10495 (WP_013479602.1, 339 aa), ASTEX_RS12225 (WP_013479950.1, 308 aa), ASTEX_RS17755 (WP_013481018.1, 638 aa)
  beta-D-fructose 6-phosphate + ATP = beta-D-fructose 1,6-bisphosphate + ADP + H(+)
- Fba, Fructose bisphosphate aldolase, class II (COG0191; EC 4.1.2.13): ASTEX_RS08215 (WP_013479149.1, 346 aa)
  beta-D-fructose 1,6-bisphosphate = D-glyceraldehyde 3-phosphate + dihydroxyacetone phosphate
- TpiA, Triosephosphate isomerase (COG0149; EC 5.3.1.1): ASTEX_RS14395 (WP_013480358.1, 250 aa)
  D-glyceraldehyde 3-phosphate = dihydroxyacetone phosphate
- GapA, Glyceraldehyde-3-phosphate dehydrogenase (COG0057; EC 1.2.1.12): ASTEX_RS08205 (WP_041658606.1, 340 aa)
  D-glyceraldehyde 3-phosphate + phosphate + NAD(+) = (2R)-3-phospho-glyceroyl phosphate + NADH + H(+)
- Pgk, 3-phosphoglycerate kinase (COG0126; EC 2.7.2.3): ASTEX_RS08210 (WP_013479148.1, 397 aa)
  (2R)-3-phosphoglycerate + ATP = (2R)-3-phospho-glyceroyl phosphate + ADP
- GpmA, Phosphoglycerate mutase, BPG-dependent (COG0588; EC 5.4.2.11): ASTEX_RS04530 (WP_013478431.1, 238 aa)
  (2R)-2-phosphoglycerate = (2R)-3-phosphoglycerate
- Eno, Enolase (COG0148; EC 4.2.1.11): ASTEX_RS14520 (WP_013480384.1, 425 aa)
  (2R)-2-phosphoglycerate = phosphoenolpyruvate + H2O
- PykF, Pyruvate kinase (COG0469; EC 2.7.1.40): ASTEX_RS09420 (WP_218918619.1, 482 aa)
  pyruvate + ATP = phosphoenolpyruvate + ADP + H(+)
Not found in this genome: Hxk (COG5026), PfkA (COG0205), Pfk2 (COG4809), Fba1 (COG3588), FbaB (COG1830), GpmI (COG0696), ApgM (COG3635)
